Pathway: Pentose phosphate pathway - Idiomarina sp. X4
KEGG pathway idi00030
Organism: Idiomarina sp. X4 (Prokaryotes > Bacteria > other Gammaproteobacteria > Idiomarina)
Genes are placed on KEGG's reference pathway by orthology. The organism may not use every step.
Class: Metabolism > Carbohydrate metabolism

Pentose phosphate pathway (Pentose phosphate cycle) (module M00004, partly present)
(1) beta-D-Glucose 6-phosphate => D-Glucono-1,5-lactone 6-phosphate. Reaction R02736 or R10907. No gene is listed for this step.
(2) D-Glucono-1,5-lactone 6-phosphate => 6-Phospho-D-gluconate. Reaction R02035. No gene is listed for this step.
(3) 6-Phospho-D-gluconate => D-Ribulose 5-phosphate. Reaction R01528 or R10221. No gene is listed for this step.
(4) D-Ribulose 5-phosphate <=> D-Xylulose 5-phosphate (R01529, EC 5.1.3.1). Catalysed by ribulose-phosphate 3-epimerase: CWC33_07075.
(5) From the product of step 3: D-Ribulose 5-phosphate <=> D-Ribose 5-phosphate. D-Ribose 5-phosphate <=> D-Ribulose 5-phosphate (R01056, EC 5.3.1.6). Catalysed by ribose 5-phosphate isomerase A: CWC33_08125.
(6) D-Ribose 5-phosphate + D-Xylulose 5-phosphate <=> Sedoheptulose 7-phosphate + D-Glyceraldehyde 3-phosphate. Sedoheptulose 7-phosphate + D-Glyceraldehyde 3-phosphate <=> D-Ribose 5-phosphate + D-Xylulose 5-phosphate (R01641, EC 2.2.1.1). Catalysed by transketolase: tkt (CWC33_07660).
(7) Sedoheptulose 7-phosphate + D-Glyceraldehyde 3-phosphate <=> D-Erythrose 4-phosphate + D-Fructose 6-phosphate. Reaction R08575. No gene is listed for this step.
(8) D-Erythrose 4-phosphate + D-Xylulose 5-phosphate <=> D-Fructose 6-phosphate + D-Glyceraldehyde 3-phosphate. D-Fructose 6-phosphate + D-Glyceraldehyde 3-phosphate <=> D-Erythrose 4-phosphate + D-Xylulose 5-phosphate (R01067, EC 2.2.1.1). Catalysed by transketolase: tkt.
(9) D-Fructose 6-phosphate <=> alpha-D-Glucose 6-phosphate. alpha-D-Glucose 6-phosphate <=> D-Fructose 6-phosphate (R13199, EC 5.3.1.9). Catalysed by glucose-6-phosphate isomerase: CWC33_02855.
(10) alpha-D-Glucose 6-phosphate <=> beta-D-Glucose 6-phosphate (R02739, EC 5.3.1.9). Catalysed by glucose-6-phosphate isomerase: CWC33_02855.

Formaldehyde assimilation, ribulose monophosphate pathway (module M00345, partly present)
(1) D-Ribulose 5-phosphate + Formaldehyde <=> D-arabino-Hex-3-ulose 6-phosphate. Reaction R05338. No gene is listed for this step.
(2) D-arabino-Hex-3-ulose 6-phosphate <=> D-Fructose 6-phosphate. Reaction R05339. No gene is listed for this step.
(3) D-Fructose 6-phosphate => D-Fructose 1,6-bisphosphate. ATP + D-Fructose 6-phosphate <=> ADP + D-Fructose 1,6-bisphosphate (R00756, EC 2.7.1.11). Catalysed by 6-phosphofructokinase 1: CWC33_02340.
(4) D-Fructose 1,6-bisphosphate <=> D-Glyceraldehyde 3-phosphate. D-Fructose 1,6-bisphosphate <=> Glycerone phosphate + D-Glyceraldehyde 3-phosphate (R01068, EC 4.1.2.13). Catalysed by fructose-bisphosphate aldolase, class II: CWC33_07675.

Further reactions
D-Ribose 5-phosphate <=> 5-Phospho-alpha-D-ribose 1-diphosphate. ATP + D-Ribose 5-phosphate <=> AMP + 5-Phospho-alpha-D-ribose 1-diphosphate (R01049, EC 2.7.6.1). Catalysed by ribose-phosphate pyrophosphokinase: CWC33_00855.
D-Fructose 1,6-bisphosphate => D-Fructose 6-phosphate. D-Fructose 1,6-bisphosphate + H2O <=> D-Fructose 6-phosphate + Orthophosphate (R00762, EC 3.1.3.11). Catalysed by fructose-1,6-bisphosphatase I: CWC33_07420.
alpha-D-Glucose 6-phosphate <=> beta-D-Fructose 6-phosphate (R02740, EC 5.3.1.9). Catalysed by glucose-6-phosphate isomerase: CWC33_02855.
alpha-D-Ribose 1-phosphate <=> D-Ribose 5-phosphate (R01057, EC 5.4.2.2, 5.4.2.7). Catalysed by phosphoglucomutase: CWC33_11010; phosphopentomutase: CWC33_09195.
2-Deoxy-D-ribose 1-phosphate <=> 2-Deoxy-D-ribose 5-phosphate (R02749, EC 5.4.2.7). Catalysed by phosphopentomutase: CWC33_09195.
2-Deoxy-D-ribose 5-phosphate <=> D-Glyceraldehyde 3-phosphate. 2-Deoxy-D-ribose 5-phosphate <=> D-Glyceraldehyde 3-phosphate + Acetaldehyde (R01066, EC 4.1.2.4). Catalysed by deoxyribose-phosphate aldolase: deoC (CWC33_09185).

Modules complete in this genome
PRPP biosynthesis, ribose-5P => PRPP (M00005)
